Organism: Streptomyces echinatus. Proteins placed by automatic annotation (unreviewed entries).

Sub-pathway: (S)-malate from isocitrate
Step 2 of 2: malate synthase (EC 2.3.3.9). Genes: FHS34_001051 (A0A7W9PQT4), FHS34_006216 (A0A7W9PZA4)
  glyoxylate + acetyl-CoA + H2O = (S)-malate + CoA + H(+) [RHEA:18181]

Pathway: glyoxylate cycle (carbohydrate metabolism) in Streptomyces echinatus.
